L-leucine biosynthesis in Cellulophaga fucicola

Class: Amino-acid biosynthesis. Proteins placed by automatic annotation (unreviewed entries).

Sub-pathway: L-leucine from 3-methyl-2-oxobutanoate
Step 2 of 4: 3-isopropylmalate dehydratase (EC 4.2.1.33). Genes: SAMN05660313_00368 (A0A1K1M6M4), SAMN05660313_00369 (A0A1K1M6R7)
  (2R,3S)-3-isopropylmalate = (2S)-2-isopropylmalate [RHEA:32287]
Step 3 of 4: 3-isopropylmalate dehydrogenase (EC 1.1.1.85). Genes: leuB (SAMN05660313_00298, A0A1K1M3I2), leuB (SAMN05660313_00366, A0A1K1M6G0)
  (2R,3S)-3-isopropylmalate + NAD(+) = 4-methyl-2-oxopentanoate + CO2 + NADH [RHEA:32271]
Step 4 of 4: branched-chain-amino-acid transaminase (EC 2.6.1.42). Genes: SAMN05660313_03139 (A0A1K1R0X9)
  L-isoleucine + 2-oxoglutarate = (S)-3-methyl-2-oxopentanoate + L-glutamate [RHEA:24801]
  L-valine + 2-oxoglutarate = 3-methyl-2-oxobutanoate + L-glutamate [RHEA:24813]
  L-leucine + 2-oxoglutarate = 4-methyl-2-oxopentanoate + L-glutamate [RHEA:18321]
